Arginine biosynthesis - Phaseolus vulgaris (common bean)
KEGG pathway pvu00220
Organism: Phaseolus vulgaris (common bean) (Eukaryotes > Plants > Eudicots > Pea family)
Genes are placed on KEGG's reference pathway by orthology. The organism may not use every step.
Class: Metabolism > Amino acid metabolism

[Ornithine biosynthesis, glutamate => ornithine (module M00028, complete in this genome)]
1) L-Glutamate => N-Acetyl-L-glutamate. Acetyl-CoA + L-Glutamate <=> CoA + N-Acetyl-L-glutamate (R00259, EC 2.3.1.1). Catalysed by glutamate N-acetyltransferase / amino-acid N-acetyltransferase: 137829497; amino-acid N-acetyltransferase: 137808214, 137810027.
2) N-Acetyl-L-glutamate => N-Acetyl-L-glutamate 5-phosphate. ATP + N-Acetyl-L-glutamate <=> ADP + N-Acetyl-L-glutamate 5-phosphate (R02649, EC 2.7.2.8). Catalysed by acetylglutamate kinase: NAGK (137821435).
3) N-Acetyl-L-glutamate 5-phosphate => N-Acetyl-L-glutamate 5-semialdehyde. N-Acetyl-L-glutamate 5-semialdehyde + Orthophosphate + NADP+ <=> N-Acetyl-L-glutamate 5-phosphate + NADPH + H+ (R03443, EC 1.2.1.38). Catalysed by N-acetyl-gamma-glutamyl-phosphate reductase: 137806112.
4) N-Acetyl-L-glutamate 5-semialdehyde => N-Acetylornithine. N-Acetylornithine + 2-Oxoglutarate <=> N-Acetyl-L-glutamate 5-semialdehyde + L-Glutamate (R02283, EC 2.6.1.11). Catalysed by acetylornithine aminotransferase: WIN1 (137830916).
5) N-Acetylornithine => L-Ornithine. N-Acetylornithine + H2O <=> Acetate + L-Ornithine (R00669, EC 3.5.1.14, 3.5.1.16). Catalysed by acetylornithine deacetylase: 137810000; aminoacylase: 137806053, 137823672. Alternatively: N-Acetylornithine + L-Glutamate <=> L-Ornithine + N-Acetyl-L-glutamate (R02282, EC 2.3.1.35). Catalysed by glutamate N-acetyltransferase / amino-acid N-acetyltransferase: 137829497.

[Arginine biosynthesis, ornithine => arginine (module M00844, complete in this genome)]
1) Carbamoyl phosphate + L-Ornithine => L-Citrulline. Carbamoyl phosphate + L-Ornithine <=> Orthophosphate + L-Citrulline (R01398, EC 2.1.3.3). Catalysed by ornithine carbamoyltransferase: OTC (137821092).
2) L-Citrulline + L-Aspartate => N-(L-Arginino)succinate. ATP + L-Citrulline + L-Aspartate <=> AMP + Diphosphate + N-(L-Arginino)succinate (R01954, EC 6.3.4.5). Catalysed by argininosuccinate synthase: 137807957, 137807959.
3) N-(L-Arginino)succinate => L-Arginine + Fumarate. N-(L-Arginino)succinate <=> Fumarate + L-Arginine (R01086, EC 4.3.2.1). Catalysed by argininosuccinate lyase: 137812714, 137820273.

[Ornithine-ammonia cycle (module M00978, partly present)]
1) Ammonia => L-Glutamine. ATP + L-Glutamate + Ammonia <=> ADP + Orthophosphate + L-Glutamine (R00253, EC 6.3.1.2). Catalysed by glutamine synthetase: 137814954, 137825898, 137826377, GS2 (137832298), 137837919.
2) L-Glutamine => Carbamoyl phosphate. 2 ATP + L-Glutamine + HCO3- + H2O <=> 2 ADP + Orthophosphate + L-Glutamate + Carbamoyl phosphate (R00575, EC 6.3.5.5). Catalysed by carbamoyl-phosphate synthase large subunit: CARB (137835758); carbamoyl-phosphate synthase small subunit: CARA (137820091).
3) Carbamoyl phosphate => L-Citrulline. Reaction R01398 (OTC), as in step 1 of module M00844.
4) L-Citrulline => N-(L-Arginino)succinate. Reaction R01954 (137807957, 137807959), as in step 2 of module M00844.
5) N-(L-Arginino)succinate => L-Arginine. Reaction R01086 (137812714, 137820273), as in step 3 of module M00844.
6) L-Arginine => CO2 + Ammonia. Reaction R13308. No gene is listed for this step.

[Further reactions]
  N-Acetyl-L-citrulline => L-Citrulline. N-Acetyl-L-citrulline + H2O <=> Acetate + L-Citrulline (R09107, EC 3.5.1.16). Catalysed by acetylornithine deacetylase: 137810000.
  L-Arginine => L-Ornithine + Urea. L-Arginine + H2O <=> L-Ornithine + Urea (R00551, EC 3.5.3.1). Catalysed by arginase: ARGAH1 (137818596).
  L-Glutamate <=> Ammonia. L-Glutamate + NAD+ + H2O <=> 2-Oxoglutarate + Ammonia + NADH + H+ (R00243, EC 1.4.1.3). Catalysed by glutamate dehydrogenase (NAD(P)+): 137808126, 137813855, 137837390.
  L-Glutamate <=> Ammonia. L-Glutamate + NADP+ + H2O <=> 2-Oxoglutarate + Ammonia + NADPH + H+ (R00248, EC 1.4.1.3, 1.4.1.4). Catalysed by glutamate dehydrogenase (NAD(P)+): 137808126, 137813855, 137837390; glutamate dehydrogenase (NADP+): 137818266, 137818496.
  L-Arginine <=> L-Citrulline. 2 L-Arginine + 4 Oxygen + 3 NADPH + 3 H+ <=> 2 Nitric oxide + 2 L-Citrulline + 3 NADP+ + 4 H2O (R00557, EC 1.14.13.39). Catalysed by nitric oxide-associated protein 1, plant: NOA1 (137821794).
  L-Glutamine => Ammonia. L-Glutamine + H2O <=> L-Glutamate + Ammonia (R00256, EC 6.3.5.5). Catalysed by carbamoyl-phosphate synthase large subunit: CARB; carbamoyl-phosphate synthase small subunit: CARA.
  Urea => Ammonia + HCO3-. Urea + 2 H2O <=> HCO3- + 2 Ammonia (R13420, EC 3.5.1.5). Catalysed by urease: URE (137815233).
  2-Oxoglutarate => L-Glutamate. L-Alanine + 2-Oxoglutarate <=> Pyruvate + L-Glutamate (R00258, EC 2.6.1.2). Catalysed by alanine transaminase: 137818154; glutamate--glyoxylate aminotransferase: AOAT2 (137811350).
  2-Oxoglutarate => L-Glutamate. L-Aspartate + 2-Oxoglutarate <=> Oxaloacetate + L-Glutamate (R00355, EC 2.6.1.1). Catalysed by aspartate aminotransferase, chloroplastic: ASP5 (137813285); aspartate aminotransferase, cytoplasmic: ASP3 (137820722); aspartate aminotransferase, mitochondrial: 137818659, ASP1 (137821299), 137831423.

[Compounds on the reference map, across all species]
CO2; Ammonia; L-Glutamate; 2-Oxoglutarate; L-Aspartate; L-Arginine; L-Glutamine; L-Ornithine; Urea; Fumarate; Carbamoyl phosphate; HCO3-; L-Citrulline; N-Acetylornithine; N-Acetyl-L-glutamate; Urea-1-carboxylate; N-Acetyl-L-glutamate 5-semialdehyde; N-(L-Arginino)succinate; N-Acetyl-L-glutamate 5-phosphate; N-Acetyl-L-citrulline; LysW-L-glutamate; LysW-L-glutamyl 5-phosphate; LysW-L-glutamate 5-semialdehyde; LysW-L-ornithine

[Modules complete in this genome]
  Ornithine biosynthesis, glutamate => ornithine (M00028)
  Arginine biosynthesis, ornithine => arginine (M00844)

[Related pathways]
  Citrate cycle (TCA cycle); Pyrimidine metabolism; Alanine, aspartate and glutamate metabolism; Arginine and proline metabolism; D-Amino acid metabolism; Nitrogen metabolism
